Agreia_sp__Leaf335_SEED_model (roschlec/phdproject): Ascorbate and aldarate metabolism
Organism: Agreia sp. Leaf335
4 reactions and 3 genes.
The model file names no subsystems; reactions are grouped by the subsystem or pathway that their identifiers have in BiGG, VMH, KEGG or MetaCyc, so a group may be only a fragment of its pathway.

- O2 + L-Gulonolactone => H2O2 + L-xylo-Hexulonolactone in the cytosol_0. L gulono 1 4 lactone oxygen 2 oxidoreductase (EC 1.1.3.8), encoded by fig|1736340.4.peg.1845.
- L-Ascorbate + H+ <=> L-xylo-Hexulonolactone in the cytosol_0. rxn00449 (EC 1.1.3.8), encoded by fig|1736340.4.peg.1845.
- D-Mucic acid => H2O + 5-Dehydro-4-deoxy-D-glucarate in the cytosol_0. galactarate hydro lyase 5 dehydro 4 deoxy D glucarate forming (EC 4.2.1.42), encoded by fig|1736340.4.peg.415.
- 2-Dehydro-3-deoxy-L-pentonate => H2O + 2,5-Dioxopentanoate in the cytosol_0. 2-Dehydro-3-deoxy-L-arabinonate hydro-lyase (EC 4.2.1.141, 4.2.1.43), encoded by fig|1736340.4.peg.382.

Genes: fig|1736340.4.peg.1845, fig|1736340.4.peg.415, fig|1736340.4.peg.382